Steroid biosynthesis in Brevundimonas huaxiensis
Subsystem of 2725493.3 (emmamglass/ProbioticsAndWomensHealth), a genome-scale metabolic model of Brevundimonas huaxiensis. It holds 5 reactions and 3 genes.
The model file names no subsystems; reactions are grouped by the subsystem or pathway that their identifiers have in BiGG, VMH, KEGG or MetaCyc, so a group may be only a fragment of its pathway.
Gene identifiers with a prefix, such as labr:CHH27_17525, appear to be sequence matches in KEGG and can belong to other species.

- Episterol + NADP <=> 5-Dehydroepisterol + NADPH + H+ in the cytosol. 5alpha-cholest-7-en-3beta-ol, NAD(P)H:oxygen 5-oxidoreductase (EC 1.14.21.6), encoded by labr:CHH27_17525 or brev:E7T10_10660.
- Episterol <=> 2 H+ + 5-Dehydroepisterol in the cytosol. R07491 (EC 1.14.21.6, 1.3.3.-), encoded by labr:CHH27_17525 or brev:E7T10_10660.
- delta7-Avenasterol <=> 5-Dehydroavenasterol + 2 H+ in the cytosol. rxn07317 (EC 1.14.21.6), encoded by labr:CHH27_17525 or brev:E7T10_10660.
- Lathosterol + NADPH + O2 + H+ => Provitamin D3 + 2 H2O + NADP in the cytosol. Delta7-Sterol-C5(6)-Desaturase (EC 1.14.21.6), encoded by labr:CHH27_17525 or brev:E7T10_10660.
- Cholesterol ester + H2O <=> Cholesterol + Carboxylic acid + H+ in the cytosol. cholesterol ester acylhydrolase (EC 3.1.1.13), encoded by rbs:RHODOSMS8_03473.